Pathway: Selenocompound metabolism - Nocardia sputorum
KEGG pathway nspu00450
Organism: Nocardia sputorum (Prokaryotes > Bacteria > Actinomycetota > Nocardia)
The steps and any description are KEGG's general ones. This genome's genes are matched to them by orthology.
Class: Metabolism > Metabolism of other amino acids

[Reactions]
  L-Selenocysteine => L-Alanine + Hydrogen selenide. L-Selenocysteine + Reduced acceptor <=> Hydrogen selenide + L-Alanine + Acceptor (R03599, EC 4.4.1.16). Catalysed by cysteine desulfurase / selenocysteine lyase: IFM12276_20990, IFM12276_36310.
  Selenate => Adenylyl selenate. ATP + Selenate <=> Diphosphate + Adenylyl selenate (R04929, EC 2.7.7.4). Catalysed by bifunctional enzyme CysN/CysC: IFM12276_30590, cysC (IFM12276_37730); sulfate adenylyltransferase subunit 1: IFM12276_47820; sulfate adenylyltransferase subunit 2: cysD_1 (IFM12276_30580), cysD_2 (IFM12276_37720), IFM12276_47810.
  L-Selenocysteine => L-Selenocystathionine. O-Phosphorylhomoserine + L-Selenocysteine <=> L-Selenocystathionine + Orthophosphate (R04944, EC 2.5.1.48). Catalysed by cystathionine gamma-synthase: IFM12276_06860.
  Selenohomocysteine => L-Selenomethionine. Selenohomocysteine + 5-Methyltetrahydropteroyltri-L-glutamate <=> L-Selenomethionine + Tetrahydropteroyltri-L-glutamate (R09365, EC 2.1.1.13, 2.1.1.14). Catalysed by 5-methyltetrahydrofolate--homocysteine methyltransferase: metH (IFM12276_22440); 5-methyltetrahydropteroyltriglutamate--homocysteine methyltransferase: metE_2 (IFM12276_14570), metE_3 (IFM12276_58140).
  L-Selenomethionine => Selenomethionyl-tRNA(Met). ATP + L-Selenomethionine + tRNA(Met) <=> AMP + Diphosphate + Selenomethionyl-tRNA(Met) (R04773, EC 6.1.1.10). Catalysed by methionyl-tRNA synthetase: metG (IFM12276_06100).
  L-Selenocysteine => L-Selenocystathionine. O-Succinyl-L-homoserine + L-Selenocysteine <=> L-Selenocystathionine + Succinate (R04946, EC 2.5.1.48). Catalysed by cystathionine gamma-synthase: IFM12276_06860.
  Selenate => Selenite. Selenite + H2O + Ferricytochrome c <=> Selenate + Ferrocytochrome c (R07229, EC 1.97.1.9). Catalysed by putative selenate reductase molybdopterin-binding subunit: IFM12276_58290.
  Selenite => Hydrogen selenide. Hydrogen selenide + 3 NADP+ + 3 H2O <=> Selenite + 3 NADPH + 5 H+ (R03596, EC 1.8.1.9). Catalysed by thioredoxin reductase (NADPH): IFM12276_59170, trxB_2 (IFM12276_63570).
  Methylselenic acid => Methaneselenol. 2 NADPH + 2 H+ + Methylselenic acid <=> 2 NADP+ + 2 H2O + Methaneselenol (R09372, EC 1.8.1.9). Catalysed by thioredoxin reductase (NADPH): IFM12276_59170, trxB_2.
